One subsystem of SRR22360831_bin.6 (ParkinsonLab/Chicken_microbiome), a genome-scale metabolic model of Candidatus Gallimonas intestinigallinarum: 9 reactions and 3 genes.

- H2O + D-fructose-1,6-bisphosphate -> Phosphate + D-fructose-6-phosphate in the cytosol. D-Fructose-1,6-bisphosphate 1-phosphohydrolase (EC 3.1.3.11), encoded by k141_11257_4419_2482.
- D-fructose-1,6-bisphosphate <-> Glycerone-phosphate + Glyceraldehyde3-phosphate in the cytosol. D-fructose-1,6-bisphosphate D-glyceraldehyde-3-phosphate-lyase (glycerone-phosphate-forming) (EC 4.1.2.13, 4.1.2.7), encoded by k141_92262_827_15.
- Sedoheptulose 1,7-bisphosphate <-> Glycerone-phosphate + D-Erythrose4-phosphate in the cytosol. Sedoheptulose 1,7-bisphosphate D-glyceraldehyde-3-phosphate-lyase (EC 4.1.2.13, 4.1.2.7), encoded by k141_92262_827_15.
- D-fructose-1-phosphate <-> D-Glyceraldehyde + Glycerone-phosphate in the cytosol. D-Fructose 1-phosphate D-glyceraldehyde-3-phosphate-lyase (EC 4.1.2.13, 4.1.2.7), encoded by k141_92262_827_15.
- 1,6-di-O-phosphonato-beta-D-fructofuranose <-> Glycerone-phosphate + Glyceraldehyde3-phosphate in the cytosol. beta-D-fructose-1,6-bisphosphate D-glyceraldehyde-3-phosphate-lyase (glycerone-phosphate-forming) (EC 4.1.2.13, 4.1.2.7), encoded by k141_92262_827_15.
- D-Ribulose5-phosphate <-> D-Xylulose5-phosphate in the cytosol. D-Ribulose-5-phosphate 3-epimerase (EC 5.1.3.1), encoded by k141_75182_4842_4219.
- H2O + 1,6-di-O-phosphonato-beta-D-fructofuranose -> Phosphate + 6-O-phosphonato-beta-D-fructofuranose in the cytosol. beta-D-Fructose 1,6-bisphosphate 1-phosphohydrolase (EC 3.1.3.11), encoded by k141_11257_4419_2482.
- H2O + 1,6-di-O-phosphonato-beta-D-fructofuranose -> Phosphate + D-fructose-6-phosphate in the cytosol. Fructose-bisphosphatase (EC 3.1.3.11), encoded by k141_11257_4419_2482.
- L-ribulose-5-phosphate <-> L-Xylulose 5-phosphate in the cytosol. Ribulose Phosphate 3 Epimerase (EC 5.1.3.1), encoded by k141_75182_4842_4219.

Genes: k141_11257_4419_2482, k141_92262_827_15, k141_75182_4842_4219

Subsystem: Calvin-Benson-Bassham cycle